Gluconeogenesis in Allochromatium vinosum DSM 180

Class: Carbohydrate biosynthesis. Proteins placed by automatic annotation (unreviewed entries).

Member: fructose-bisphosphatase (EC 3.1.3.11). Genes: fbp (Alvin_0677, D3RPP4)
  beta-D-fructose 1,6-bisphosphate + H2O = beta-D-fructose 6-phosphate + phosphate [RHEA:11064]
Member: pyruvate, water dikinase (EC 2.7.9.2). Genes: Alvin_0839 (D3RQI0)
  pyruvate + ATP + H2O = phosphoenolpyruvate + AMP + phosphate + 2 H(+) [RHEA:11364]
Member: glucose-6-phosphate isomerase (EC 5.3.1.9). Genes: pgi (Alvin_2739, D3RQ37)
  alpha-D-glucose 6-phosphate = beta-D-fructose 6-phosphate [RHEA:11816]
Member: triose-phosphate isomerase (EC 5.3.1.1). Genes: tpiA (Alvin_2432, D3RNH9)
  D-glyceraldehyde 3-phosphate = dihydroxyacetone phosphate [RHEA:18585]
Member: phosphoenolpyruvate carboxykinase (ATP) (EC 4.1.1.49). Genes: pckA (Alvin_1133, D3RSB3)
  oxaloacetate + ATP = phosphoenolpyruvate + ADP + CO2 [RHEA:18617]
